Pathway: Peptidoglycan biosynthesis - Bradyrhizobium vignae
KEGG pathway bvz00550
Organism: Bradyrhizobium vignae (Prokaryotes > Bacteria > Alphaproteobacteria > Bradyrhizobium)
Projected from a reference pathway through KEGG orthologs, so not all of it need apply to this organism.
Class: Metabolism > Glycan biosynthesis and metabolism

Peptidoglycan is a macromolecule made of long aminosugar strands cross-linked by short peptides. It forms the cell wall in bacteria surrounding the cytoplasmic membrane. The glycan strands are typically comprised of repeating N-acetylglucosamine (GlcNAc) and N-acetylmuramic acid (MurNAc) disaccharides. Each MurNAc is linked to a peptide of three to five amino acid residues. Disaccharide subunits are first assembled on the cytoplasmic side of the bacterial membrane on a polyisoprenoid anchor (lipid I and II). Polymerization of disaccharide subunits by transglycosylases and cross-linking of glycan strands by transpeptidases occur on the other side of the membrane. Bacterial cell wall biosynthesis inhibitors form a major class of antibiotics.

Reactions:
  UDP-N-acetyl-alpha-D-glucosamine => UDP-N-acetyl-3-(1-carboxyvinyl)-D-glucosamine. Phosphoenolpyruvate + UDP-N-acetyl-alpha-D-glucosamine <=> UDP-N-acetyl-3-(1-carboxyvinyl)-D-glucosamine + Orthophosphate (R00660, EC 2.5.1.7). Catalysed by UDP-N-acetylglucosamine 1-carboxyvinyltransferase: murA (BRAD3257_0009).
  UDP-N-acetyl-3-(1-carboxyvinyl)-D-glucosamine => UDP-N-acetylmuramate. UDP-N-acetylmuramate + NAD+ <=> UDP-N-acetyl-3-(1-carboxyvinyl)-D-glucosamine + NADH + H+ (R03191, EC 1.3.1.98). Catalysed by UDP-N-acetylmuramate dehydrogenase: murB (BRAD3257_2656).
  UDP-N-acetylmuramate => UDP-N-acetylmuramoyl-L-alanine. ATP + UDP-N-acetylmuramate + L-Alanine <=> ADP + Orthophosphate + UDP-N-acetylmuramoyl-L-alanine (R03193, EC 6.3.2.8). Catalysed by UDP-N-acetylmuramate--alanine ligase: murC (BRAD3257_2655).
  UDP-N-acetylmuramoyl-L-alanine => UDP-N-acetylmuramoyl-L-alanyl-D-glutamate. ATP + UDP-N-acetylmuramoyl-L-alanine + D-Glutamate <=> ADP + Orthophosphate + UDP-N-acetylmuramoyl-L-alanyl-D-glutamate (R02783, EC 6.3.2.9). Catalysed by UDP-N-acetylmuramoylalanine--D-glutamate ligase: murD (BRAD3257_2651).
  UDP-N-acetylmuramoyl-L-alanyl-gamma-D-glutamyl-L-lysine + D-Alanyl-D-alanine => UDPMurNAc(oyl-L-Ala-D-gamma-Glu-L-Lys-D-Ala-D-Ala). ATP + UDP-N-acetylmuramoyl-L-alanyl-gamma-D-glutamyl-L-lysine + D-Alanyl-D-alanine <=> ADP + Orthophosphate + UDPMurNAc(oyl-L-Ala-D-gamma-Glu-L-Lys-D-Ala-D-Ala) (R04573, EC 6.3.2.10). Catalysed by UDP-N-acetylmuramoyl-tripeptide--D-alanyl-D-alanine ligase: BRAD3257_2649.
  UDPMurNAc(oyl-L-Ala-D-gamma-Glu-L-Lys-D-Ala-D-Ala) + di-trans,poly-cis-Undecaprenyl phosphate => MurAc(oyl-L-Ala-D-gamma-Glu-L-Lys-D-Ala-D-Ala)-diphospho-undecaprenol. UDPMurNAc(oyl-L-Ala-D-gamma-Glu-L-Lys-D-Ala-D-Ala) + di-trans,poly-cis-Undecaprenyl phosphate <=> UMP + MurAc(oyl-L-Ala-D-gamma-Glu-L-Lys-D-Ala-D-Ala)-diphospho-undecaprenol (R05629, EC 2.7.8.13). Catalysed by phospho-N-acetylmuramoyl-pentapeptide-transferase: mraY (BRAD3257_2650).
  MurAc(oyl-L-Ala-D-gamma-Glu-L-Lys-D-Ala-D-Ala)-diphospho-undecaprenol => Undecaprenyl-diphospho-N-acetylmuramoyl-(N-acetylglucosamine)-L-alanyl-gamma-D-glutamyl-L-lysyl-D-alanyl-D-alanine. MurAc(oyl-L-Ala-D-gamma-Glu-L-Lys-D-Ala-D-Ala)-diphospho-undecaprenol + UDP-N-acetyl-alpha-D-glucosamine <=> Undecaprenyl-diphospho-N-acetylmuramoyl-(N-acetylglucosamine)-L-alanyl-gamma-D-glutamyl-L-lysyl-D-alanyl-D-alanine + UDP (R05662, EC 2.4.1.227). Catalysed by UDP-N-acetylglucosamine--N-acetylmuramyl-(pentapeptide) pyrophosphoryl-undecaprenol N-acetylglucosamine transferase: murG (BRAD3257_2654).
  UDP-N-acetylmuramoyl-L-alanyl-D-glutamate => UDP-N-acetylmuramoyl-L-alanyl-gamma-D-glutamyl-meso-2,6-diaminopimelate. ATP + UDP-N-acetylmuramoyl-L-alanyl-D-glutamate + meso-2,6-Diaminoheptanedioate <=> ADP + Orthophosphate + UDP-N-acetylmuramoyl-L-alanyl-gamma-D-glutamyl-meso-2,6-diaminopimelate (R02788, EC 6.3.2.13). Catalysed by UDP-N-acetylmuramoyl-L-alanyl-D-glutamate--2,6-diaminopimelate ligase: murE (BRAD3257_2648).
  UDP-N-acetylmuramoyl-L-alanyl-gamma-D-glutamyl-meso-2,6-diaminopimelate + D-Alanyl-D-alanine => UDP-N-acetylmuramoyl-L-alanyl-D-glutamyl-6-carboxy-L-lysyl-D-alanyl-D-alanine. ATP + UDP-N-acetylmuramoyl-L-alanyl-gamma-D-glutamyl-meso-2,6-diaminopimelate + D-Alanyl-D-alanine <=> ADP + Orthophosphate + UDP-N-acetylmuramoyl-L-alanyl-D-glutamyl-6-carboxy-L-lysyl-D-alanyl-D-alanine (R04617, EC 6.3.2.10). Catalysed by UDP-N-acetylmuramoyl-tripeptide--D-alanyl-D-alanine ligase: BRAD3257_2649.
  UDP-N-acetylmuramoyl-L-alanyl-D-glutamyl-6-carboxy-L-lysyl-D-alanyl-D-alanine + di-trans,poly-cis-Undecaprenyl phosphate => Undecaprenyl-diphospho-N-acetylmuramoyl-L-alanyl-D-glutamyl-meso-2,6-diaminopimeloyl-D-alanyl-D-alanine. UDP-N-acetylmuramoyl-L-alanyl-D-glutamyl-6-carboxy-L-lysyl-D-alanyl-D-alanine + di-trans,poly-cis-Undecaprenyl phosphate <=> UMP + Undecaprenyl-diphospho-N-acetylmuramoyl-L-alanyl-D-glutamyl-meso-2,6-diaminopimeloyl-D-alanyl-D-alanine (R05630, EC 2.7.8.13). Catalysed by phospho-N-acetylmuramoyl-pentapeptide-transferase: mraY.
  Undecaprenyl-diphospho-N-acetylmuramoyl-L-alanyl-D-glutamyl-meso-2,6-diaminopimeloyl-D-alanyl-D-alanine => Undecaprenyl-diphospho-N-acetylmuramoyl-(N-acetylglucosamine)-L-alanyl-D-glutamyl-meso-2,6-diaminopimeloyl-D-alanyl-D-alanine. Undecaprenyl-diphospho-N-acetylmuramoyl-L-alanyl-D-glutamyl-meso-2,6-diaminopimeloyl-D-alanyl-D-alanine + UDP-N-acetyl-alpha-D-glucosamine <=> Undecaprenyl-diphospho-N-acetylmuramoyl-(N-acetylglucosamine)-L-alanyl-D-glutamyl-meso-2,6-diaminopimeloyl-D-alanyl-D-alanine + UDP (R05032, EC 2.4.1.227). Catalysed by UDP-N-acetylglucosamine--N-acetylmuramyl-(pentapeptide) pyrophosphoryl-undecaprenol N-acetylglucosamine transferase: murG.
  UDP-N-acetyl-3-(1-carboxyvinyl)-D-glucosamine => UDP-N-acetylmuramate. UDP-N-acetylmuramate + NADP+ <=> UDP-N-acetyl-3-(1-carboxyvinyl)-D-glucosamine + NADPH + H+ (R03192, EC 1.3.1.98). Catalysed by UDP-N-acetylmuramate dehydrogenase: murB.
  D-Alanine <=> D-Alanyl-D-alanine. ATP + 2 D-Alanine <=> ADP + Orthophosphate + D-Alanyl-D-alanine (R01150, EC 6.3.2.4). Catalysed by D-alanine-D-alanine ligase: BRAD3257_2657.
  trans,trans-Farnesyl diphosphate => di-trans,poly-cis-Undecaprenyl diphosphate. trans,trans-Farnesyl diphosphate + 8 Isopentenyl diphosphate <=> di-trans,poly-cis-Undecaprenyl diphosphate + 8 Diphosphate (R06447, EC 2.5.1.31). Catalysed by undecaprenyl diphosphate synthase: uppS (BRAD3257_8868), ispU (BRAD3257_4189).
  di-trans,poly-cis-Undecaprenyl diphosphate => di-trans,poly-cis-Undecaprenyl phosphate. di-trans,poly-cis-Undecaprenyl diphosphate + H2O <=> di-trans,poly-cis-Undecaprenyl phosphate + Orthophosphate (R05627, EC 3.6.1.27). Catalysed by undecaprenyl-diphosphatase: uppP (BRAD3257_0126).

Other genes on the map:
  mtgA (BRAD3257_8784): Monofunctional biosynthetic peptidoglycan transglycosylase [K03814; EC 2.4.99.28]
  pbpC (BRAD3257_8821): Penicillin-binding protein [K05366; EC 2.4.99.28, 3.4.16.4]
  mrcA (BRAD3257_4727): Penicillin-binding protein 1A [Includes: Penicillin-insensitive transglycosylase; Penicillin-sensitive transpeptidase] [K05366; EC 2.4.99.28, 3.4.16.4]
  BRAD3257_5599: Penicillin binding protein [K05366; EC 2.4.99.28, 3.4.16.4]
  BRAD3257_4564: conserved protein of unknown function [K05367; EC 2.4.99.28]
  BRAD3257_2647: Penicillin binding protein 2 [K03587; EC 3.4.16.4]
  dacC (BRAD3257_4497): D-alanyl-D-alanine carboxypeptidase DacC [K07258; EC 3.4.16.4]
